Regulon: BnaA01g32800D targets
Species: Brassica napus
Database: PlantRegMap
Method: promoter motif matches that lie in conserved elements or pass the FunTFBS conservation filter

Targets with a functional binding site (FunTFBS) (87):
BnaAnng02940D, BnaC02g02160D, BnaC08g20010D, BnaC08g34460D, BnaC03g65720D, BnaCnng57030D, BnaA01g16310D, BNAC03G28640D, BnaA06g10680D, BnaA02g06580D, BnaC01g29850D, BnaCnng01770D, BnaC04g24780D, BnaA02g03300D, BnaA09g36800D, BnaC02g34160D, BnaC09g47150D, BnaC03g73270D, BnaA06g11210D, BnaA05g07910D, BnaC04g21520D, BnaC05g44590D, BnaCnng65520D, BnaC07g10550D, BnaAnng18890D,
BnaC04g01670D, BnaAnng09770D, BnaC04g21510D, BnaAnng01530D, BnaA08g28680D, BnaA03g09140D, BnaC04g31160D, BnaA06g28240D, BnaC03g06350D, BnaA03g40680D, BnaC03g11450D, BnaC06g43140D, BnaA07g32200D, BnaC07g47590D, BnaC07g04800D, BnaC08g22740D, BnaC04g24770D, BnaC05g51360D, BnaC06g07820D, BnaC05g14720D, BnaA06g20910D, BnaA02g12150D, BnaC05g42640D, BnaA03g10790D, BnaA05g11390D,
BnaA09g41960D, BnaA06g01430D, BnaC09g32240D, BnaC03g74050D, BnaAnng10270D, BnaC02g25220D, BnaC03g24990D, BnaA05g04850D, BnaA05g34960D, BnaA09g54670D, BnaC08g28490D, BnaA08g05910D, BnaA05g01820D, BnaC05g50780D, BnaC03g19760D, BnaA09g31930D, BnaC02g04150D, BnaA06g30590D, BnaC03g53670D, BnaC02g24650D, BnaA03g36130D, BnaA06g30580D, BnaC08g34450D, BnaC02g45290D, BnaC02g29230D,
BnaC02g02500D, BnaCnng41050D, BnaA09g54660D, BnaC04g37060D, BnaA05g16150D, BnaA08g28690D, BnaA01g09400D, BnaC02g12450D, BnaA08g05900D, BnaA05g31580D, BNAC03G53130D, BnaC09g41030D
